One subsystem of AGORA2 Pseudomonas nitroreducens HBP1, a genome-scale metabolic model of Pseudomonas nitroreducens HBP1, version 2.01: 21 reactions and 52 genes.
Reactions are grouped by the subsystem they have in other AGORA2 strains.

1. formamidase, EC 3.5.1.49
   Formamide + H2O → Formate + Ammonium  (cytoplasm)

2. Formate Dehydrogenase, EC 1.2.1.2
   Formate + NAD+ → CO2 + NADH  (cytoplasm)
   Genes: g.214879.CDS.6734 or g.214879.CDS.5338 or g.214879.CDS.5619 or g.214879.CDS.5192 or g.214879.CDS.4982 or g.214879.CDS.5508 or g.214879.CDS.6632
   Rhea 15988; KEGG R00519; MetaNetX MNXR99475

3. Glycoaldehyde:CO2 ligase, EC 4.1.1.40
   CO2 + glycolaldehyde → H+ + 3-hydroxypyruvate  (cytoplasm)
   Genes: g.214879.CDS.6959 or g.214879.CDS.5725 or g.214879.CDS.42 or g.214879.CDS.4020
   MetaNetX MNXR3013

4. hydroxypyruvate isomerase, EC 5.3.1.22
   3-hydroxypyruvate ⇌ 2-Hydroxy-3-oxopropanoate  (cytoplasm)
   Genes: g.214879.CDS.1834 or g.214879.CDS.3146
   MetaNetX MNXR3014

5. tartronate semialdehyde reductase irreversible
   2-Hydroxy-3-oxopropanoate + H+ + NADH → D-glycerate + NAD+  (cytoplasm)
   Genes: g.214879.CDS.4678 or g.214879.CDS.1119 or g.214879.CDS.3575 or g.214879.CDS.4678 or g.214879.CDS.1119 or g.214879.CDS.3575

6. Glycerate Kinase, EC 2.7.1.165, 2.7.1.31
   ATP + D-glycerate → D-Glycerate 2-phosphate + ADP + H+  (cytoplasm)
   Genes: g.214879.CDS.6265
   KEGG R08572; MetaNetX MNXR100329

7. (R,R)-tartrate carboxy-lyase (D-glycerate-forming), EC 4.1.1.73
   H+ + L-tartrate ⇌ CO2 + D-glycerate  (cytoplasm)
   Genes: (g.214879.CDS.4747 and g.214879.CDS.4747) or g.214879.CDS.7310 or g.214879.CDS.7300
   MetaNetX MNXR93735

8. tartronate semialdehyde reductase, NADP, EC 1.1.1.60
   2-Hydroxy-3-oxopropanoate + H+ + NADPH ⇌ D-glycerate + NADP+  (cytoplasm)
   Genes: g.214879.CDS.3575 or g.214879.CDS.4678 or g.214879.CDS.1119 or g.214879.CDS.1119 or g.214879.CDS.4678 or g.214879.CDS.3575
   MetaNetX MNXR6034

9. glu-L[c]:ferredoxin oxidoreductase (transaminating), EC 1.4.7.1
   Oxidized ferredoxin + 2 L-glutamate ⇌ 2-Oxoglutarate + Reduced ferredoxin + L-glutamine  (cytoplasm)
   Genes: g.214879.CDS.4664
   MetaNetX MNXR35431

10. Glyoxylate synthase, reversible, EC 2.3.3.9
   CoA + H+ + L-malate ⇌ Acetyl-CoA + glyoxylate + H2O  (cytoplasm)
   Genes: g.214879.CDS.2951
   MetaNetX MNXR3388

11. glyoxalate carboligase, EC 4.1.1.47
   2 glyoxylate + H+ → 2-Hydroxy-3-oxopropanoate + CO2  (cytoplasm)
   Genes: g.214879.CDS.1340
   MetaNetX MNXR2736

12. Glyoxylate Oxidase
   glyoxylate + H2O + NAD+ → 2 H+ + NADH + oxalate(2-)  (cytoplasm)
   Genes: g.214879.CDS.3772 or g.214879.CDS.3325 or g.214879.CDS.1449 or g.214879.CDS.778 or g.214879.CDS.6279 or g.214879.CDS.6641 or g.214879.CDS.3725 or g.214879.CDS.2767 or g.214879.CDS.3215 or g.214879.CDS.1497 or g.214879.CDS.3260 or g.214879.CDS.412 or g.214879.CDS.3160 or g.214879.CDS.4891 or g.214879.CDS.5484 or g.214879.CDS.145 or g.214879.CDS.1258 or g.214879.CDS.121 or g.214879.CDS.6546 or g.214879.CDS.1887
   MetaNetX MNXR100304

13. Glycolate dehydrogenase (NAD), EC 1.1.1.26
   glyoxylate + H+ + NADH → glycolate + NAD+  (cytoplasm)
   Genes: (g.214879.CDS.38 and g.214879.CDS.38) or g.214879.CDS.38
   MetaNetX MNXR2759

14. Glycolate oxidase, EC 1.1.3.15
   glycolate + O2 → glyoxylate + Hydrogen peroxide  (cytoplasm)
   Genes: unknown gene and (g.214879.CDS.5328 or g.214879.CDS.3561)
   Rhea 25314; KEGG R00475; MetaNetX MNXR100338

15. Glycolate Dehydrogenase (NADP), EC 1.1.1.79
   glyoxylate + H+ + NADPH → glycolate + NADP+  (cytoplasm)
   Genes: g.214879.CDS.38 and g.214879.CDS.38
   Rhea 10995; KEGG R00465; MetaNetX MNXR100332

16. Glycolate oxidase, EC 1.1.3.15
   glycolate + Ubiquinone-8 → glyoxylate + Ubiquinol-8  (cytoplasm)
   Genes: (g.214879.CDS.3561 or g.214879.CDS.5328) and (g.214879.CDS.2243 or g.214879.CDS.5196 or g.214879.CDS.3941) and (g.214879.CDS.3125 or g.214879.CDS.5166)
   MetaNetX MNXR55600

17. Glycolate oxidase, EC 1.1.3.15
   glycolate + Menaquinone 8 → glyoxylate + Menaquinol 8  (cytoplasm)
   Genes: (g.214879.CDS.5166 or g.214879.CDS.3125) and (g.214879.CDS.3561 or g.214879.CDS.5328) and (g.214879.CDS.2243 or g.214879.CDS.5196 or g.214879.CDS.3941)
   MetaNetX MNXR69173

18. Glycolate oxidase, EC 1.1.3.15
   2-Demethylmenaquinone 8 + glycolate → 2-Demethylmenaquinol 8 + glyoxylate  (cytoplasm)
   Genes: (g.214879.CDS.3125 or g.214879.CDS.5166) and (g.214879.CDS.3941 or g.214879.CDS.5196 or g.214879.CDS.2243) and (g.214879.CDS.5328 or g.214879.CDS.3561)
   MetaNetX MNXR69174

19. Phosphoglycolate Phosphatase, EC 3.1.3.18
   2-phosphonatoglycolate(3-) + H2O → glycolate + phosphate  (cytoplasm)
   Genes: g.214879.CDS.2567
   MetaNetX MNXR4193

20. tartrate dehydrogenase, EC 1.1.1.93
   NAD+ + L-tartrate ⇌ H+ + NADH + Oxaloglycolate  (cytoplasm)
   Genes: (g.214879.CDS.4747 and g.214879.CDS.4747) or g.214879.CDS.4747
   MetaNetX MNXR93883

21. meso-Tartaric acid:NAD+ oxidoreductase, EC 1.1.1.93
   NAD+ + meso-Tartrate ⇌ H+ + NADH + Oxaloglycolate  (cytoplasm)
   Genes: (g.214879.CDS.4747 and g.214879.CDS.4747) or g.214879.CDS.4747
   MetaNetX MNXR7120

Genes: g.214879.CDS.6734, g.214879.CDS.5338, g.214879.CDS.5619, g.214879.CDS.5192, g.214879.CDS.4982, g.214879.CDS.5508, g.214879.CDS.6632, g.214879.CDS.6959, g.214879.CDS.5725, g.214879.CDS.42, g.214879.CDS.4020, g.214879.CDS.4664, g.214879.CDS.1340, g.214879.CDS.3772, g.214879.CDS.3325, g.214879.CDS.1449, g.214879.CDS.778, g.214879.CDS.6279, g.214879.CDS.6641, g.214879.CDS.3725, g.214879.CDS.2767, g.214879.CDS.3215, g.214879.CDS.1497, g.214879.CDS.3260, g.214879.CDS.412, g.214879.CDS.3160, g.214879.CDS.4891, g.214879.CDS.5484, g.214879.CDS.145, g.214879.CDS.1258, g.214879.CDS.121, g.214879.CDS.6546, g.214879.CDS.1887, g.214879.CDS.2951, g.214879.CDS.6265, g.214879.CDS.38, g.214879.CDS.5328, g.214879.CDS.3561, g.214879.CDS.2243, g.214879.CDS.5196, g.214879.CDS.3941, g.214879.CDS.3125, g.214879.CDS.5166, g.214879.CDS.1834, g.214879.CDS.3146, g.214879.CDS.2567, g.214879.CDS.4747, g.214879.CDS.7310, g.214879.CDS.7300, g.214879.CDS.4678, g.214879.CDS.1119, g.214879.CDS.3575

Subsystem: Glyoxylate and dicarboxylate metabolism